Reactions with no subsystem in Methylobacterium phyllostachyos BL47
Subsystem of EMBL GEMs Methylobacterium phyllostachyos BL47, a genome-scale metabolic model of Methylobacterium phyllostachyos BL47. It holds 13 reactions and 12 genes.

reaction | equation | compartment | EC | gene rule | PMID
ALCD3: Alcohol dehydrogenase (propanol) | NAD+ + 1-Propanol <-> H+ + NADH + Propanal | cytosol | 1.1.1.202 | WP_091721017.1 or WP_091721485.1 | -
ASR2: Arsenate reductase (thioredoxin) | Arsenate + Reduced thioredoxin -> Arsenite + H2O + Oxidized thioredoxin | cytosol | 1.20.4.4 | WP_091717470.1 | -
ECOAH5_2: 3 hydroxyacyl CoA dehydratase  3 hydroxydodecanoyl CoA | (S)-3-Hydroxydodecanoyl-CoA <-> H2O + Trans Dodec 2 enoyl CoA | cytosol | - | WP_091715912.1 | -
GRXR: Glutaredoxin reductase | Glutaredoxin (oxidized) + 2 Reduced glutathione -> Glutaredoxin (reduced) + Oxidized glutathione | cytosol | 1.8.4.2 | WP_091714176.1 or WP_091715259.1 | -
SCYSSL_1: SCYSSL | 2 Reduced glutathione + S-Sulfo-L-cysteine <-> L-Cysteine + Oxidized glutathione + H+ + Sulfite | cytosol | - | - | -
Growth: Biomass reaction | 0.000215957 10-Formyltetrahydrofolate + 0.497466 L-Alanine + 0.000215957 S-Adenosyl-L-methionine + 0.286451 L-Arginine + 0.233442 L-Asparagine + 0.233442 L-Aspartate + 52.4155 ATP + 0.00504062 Calcium + 0.00504062 Chloride + 0.000557809 CoA + 9.68419e-05 Co2+ + 0.129292 CTP + 0.000686609 Cu2+ + 0.0886878 L-Cysteine + 0.0253397 DATP + 0.0261638 DCTP + 0.0261638 DGTP + 0.0253397 DTTP + 0.000215957 FAD + 0.00650293 Fe2+ + 0.00756142 Fe3+ + 0.254849 L-Glutamine + 0.254849 L-Glutamate + 0.59329 Glycine + 0.208303 GTP + 47.0666 H2O + 0.0917461 L-Histidine + 0.281354 L-Isoleucine + 0.189029 Potassium + 0.436303 L-Leucine + 0.332324 L-Lysine + 0.148832 L-Methionine + 0.00840103 Magnesium + 0.000215957 5,10-Methylenetetrahydrofolate + 0.000669178 Mn2+ + 9.68419e-05 Menaquinol 8 + 0.00177318 NAD+ + 0.000432883 NADP+ + 0.179414 L-Phenylalanine + 0.214074 L-Proline + 0.000215957 Pyridoxal 5'-phosphate + 0.000215957 Riboflavin + 0.208977 L-Serine + 0.004201 Sulfate + 0.000215957 5,6,7,8-Tetrahydrofolate + 0.000215957 Thiamine diphosphate + 0.245675 L-Threonine + 0.0550478 L-Tryptophan + 0.133541 L-Tyrosine + 0.0968419 Undecaprenyl-diphospho-N-acetylmuramoyl-(N-acetylglucosamine)-L-ala-D-glu-meso-2,6-diaminopimeloyl-D-ala-D-ala + 0.139553 UTP + 0.409798 L-Valine + 0.000330231 Zinc -> 52.2462 ADP + 52.2462 H+ + 52.242 Phosphate + 0.749462 Diphosphate | cytosol | - | - | -
GTHPe_1: Glutathione peroxidase | Oxidized glutathione + 2 H2O <-> 2 Reduced glutathione + Hydrogen peroxide | extracellular space | - | WP_091719110.1 | -
HACD1_2: 3 hydroxyacyl CoA dehydrogenase  acetoacetyl CoA | Acetoacetyl-CoA + H+ + NADH <-> NAD+ + S 3 Hydroxybutyryl CoA | cytosol | - | WP_091715839.1 | -
ECOAH1_2: 3 hydroxyacyl CoA dehydratase  3 hydroxybutanoyl CoA | S 3 Hydroxybutyryl CoA <-> Crotonoyl-CoA + H2O | cytosol | - | WP_091715912.1 | -
HMGCOASi: Hydroxymethylglutaryl CoA synthase (ir) | Acetoacetyl-CoA + Acetyl-CoA + H2O -> CoA + H+ + Hydroxymethylglutaryl CoA | cytosol | 2.3.3.10 | - | -
PGK_1: Phosphoglycerate kinase | 3-Phospho-D-glyceroyl phosphate + ADP <-> 3-Phospho-D-glycerate + ATP | cytosol | - | WP_091714360.1 | -
PGM_1: Phosphoglycerate mutase | 3-Phospho-D-glycerate <-> D-Glycerate 2-phosphate | cytosol | 5.4.2.12 | WP_091719374.1 or WP_091722544.1 | -
SDPTAi: Succinyldiaminopimelate transaminase | L-Glutamate + N-Succinyl-2-L-amino-6-oxoheptanedioate -> 2-Oxoglutarate + N-Succinyl-LL-2,6-diaminoheptanedioate | cytosol | 2.6.1.17 | WP_091719722.1 | -